Organism: Thermoflavimicrobium daqui. Proteins placed by automatic annotation (unreviewed entries).

Member: tagatose-6-phosphate kinase (EC 2.7.1.144); deoxyribokinase (EC 2.7.1.229). Genes: rbsK (DL897_10130, A0A364K4I9)
  D-tagatofuranose 6-phosphate + ATP = D-tagatofuranose 1,6-bisphosphate + ADP + H(+) [RHEA:12420]
  2-deoxy-D-ribose + ATP = 2-deoxy-D-ribose 5-phosphate + ADP + H(+) [RHEA:30871]

Pathway: D-ribose degradation (carbohydrate metabolism) in Thermoflavimicrobium daqui.
